One subsystem of EMBL GEMs Pseudoxanthobacter soli DSM 19599, a genome-scale metabolic model of Pseudoxanthobacter soli DSM 19599: 10 reactions and 13 genes.
The model file names no subsystems; reactions are grouped by the subsystem or pathway that their identifiers have in BiGG, VMH, KEGG or MetaCyc, so a group may be only a fragment of its pathway.

1. Acetate kinase, EC 2.7.2.15
   Acetate + ATP <-> Acetyl phosphate + ADP  (cytosol)
   Genes: WP_073626846.1

2. Phosphotransacetylase, EC 2.3.1.8
   Acetyl-CoA + Phosphate <-> Acetyl phosphate + Coenzyme A  (cytosol)
   Genes: WP_073626848.1

3. Acetyl-CoA synthetase, EC 6.2.1.1
   Acetate + ATP + Coenzyme A -> Acetyl-CoA + AMP + Diphosphate  (cytosol)
   Genes: WP_073627192.1 or WP_073629391.1

4. Acetaldehyde dehydrogenase (acetylating), EC 1.2.1.10
   Acetaldehyde + Coenzyme A + Nicotinamide adenine dinucleotide <-> Acetyl-CoA + H+ + Nicotinamide adenine dinucleotide - reduced  (cytosol)
   Genes: WP_073631275.1

5. Succinyl-CoA:acetate CoA transferase, EC 2.8.3.18
   Acetate + Succinyl-CoA <-> Acetyl-CoA + Succinate  (cytosol)
   Genes: WP_073628730.1

6. D-Lactaldehyde NAD+ oxidoreductase (glutathione-formylating)
   Reduced glutathione + D-Lactaldehyde + Nicotinamide adenine dinucleotide <-> H+ + (R)-S-Lactoylglutathione + Nicotinamide adenine dinucleotide - reduced  (cytosol)
   Genes: WP_073628388.1 or WP_073631937.1

7. D-lactate dehydrogenase, EC 1.1.1.28
   D-Lactate + Nicotinamide adenine dinucleotide <-> H+ + Nicotinamide adenine dinucleotide - reduced + Pyruvate  (cytosol)
   Genes: WP_073631696.1

8. Oxaloacetate decarboxylase, EC 4.1.1.3
   H+ + Oxaloacetate -> CO2 + Pyruvate  (cytosol)
   Genes: WP_073625471.1

9. Alcohol dehydrogenase  reverse rxn  acetaldehyde   ethanol, EC 1.1.1.71
   Acetaldehyde + H+ + Nicotinamide adenine dinucleotide - reduced -> Ethanol + Nicotinamide adenine dinucleotide  (cytosol)
   Genes: WP_073626857.1 or WP_073631701.1

10. Alcohol dehydrogenase (ethanol), EC 1.1.1.71
   Ethanol + Nicotinamide adenine dinucleotide <-> Acetaldehyde + H+ + Nicotinamide adenine dinucleotide - reduced  (cytosol)
   Genes: WP_073626857.1 or WP_073628388.1 or WP_073629172.1 or WP_073631701.1

Subsystem: Pyruvate metabolism